Pathway: Oxidative phosphorylation - Blautia massiliensis
KEGG pathway bmas00190
Organism: Blautia massiliensis (Prokaryotes > Bacteria > Clostridia > Blautia)
Derived from the reference map by orthology, which does not show that the pathway is active here.
Class: Metabolism > Energy metabolism

Reactions:
  Succinate + Quinone => Fumarate + Hydroquinone. Quinone + Succinate <=> Hydroquinone + Fumarate (R02164, EC 1.3.5.1). Catalysed by succinate dehydrogenase iron-sulfur subunit: LK422_10855.
  Ubiquinone + NADH + H+ => Ubiquinol + NAD+. Ubiquinone + NADH + H+ + 4 H+ <=> Ubiquinol + NAD+ + 4 H+ (R11945, EC 7.1.1.2). Catalysed by NADH-quinone oxidoreductase subunit E: LK422_06310; NADH-quinone oxidoreductase subunit F: LK422_06315; NADH-quinone oxidoreductase subunit G: LK422_06320.

Other genes on the map:
  atpA (LK422_02210): F0F1 ATP synthase subunit alpha [K02111; EC 7.1.2.2, 7.2.2.1]
  atpD (LK422_02220): F0F1 ATP synthase subunit beta [K02112; EC 7.1.2.2, 7.2.2.1]
  atpG (LK422_02215): ATP synthase F1 subunit gamma [K02115]
  atpC (LK422_02225): ATP synthase F1 subunit epsilon [K02114]
  LK422_02190: F0F1 ATP synthase subunit A [K02108]
  atpE (LK422_02195): ATP synthase F0 subunit C [K02110]
  LK422_00460: V-type ATP synthase subunit A [K02117; EC 7.1.2.2, 7.2.2.1]
  LK422_15085: V-type ATP synthase subunit A [K02117; EC 7.1.2.2, 7.2.2.1]
  LK422_00455: V-type ATP synthase subunit B [K02118]
  LK422_15080: V-type ATP synthase subunit B [K02118]
  LK422_00485: V-type ATPase subunit [K02119]
  LK422_15095: V-type ATPase subunit [K02119]
  LK422_00450: V-type ATP synthase subunit D [K02120]
  LK422_15075: V-type ATP synthase subunit D [K02120]
  LK422_15100: hypothetical protein [K02121]
  LK422_00470: V-type ATP synthase subunit F [K02122]
  LK422_15090: V-type ATP synthase subunit F [K02122]
  LK422_15110: V-type ATP synthase subunit I [K02123]
  LK422_00475: ATP synthase subunit C [K02124]
  LK422_15105: V-type ATP synthase subunit K [K02124]
  LK422_13990: inorganic pyrophosphatase [K01507; EC 3.6.1.1]
  LK422_16640: putative manganese-dependent inorganic diphosphatase [K15986; EC 3.6.1.1]
  LK422_05290: RNA degradosome polyphosphate kinase [K00937; EC 2.7.4.1]
  ppk1 (LK422_17115): polyphosphate kinase 1 [K00937; EC 2.7.4.1]
